DNA replication in Xiphophorus maculatus

Class: Genetic information processing. Proteins placed by automatic annotation (unreviewed entries).

Member: ribonucleoside-diphosphate reductase (EC 1.17.4.1). Genes: ENSXMAG00000004335.2 (M3ZQ49), ENSXMAG00000010385.2 (M4A7H6)
  a 2'-deoxyribonucleoside 5'-diphosphate + [thioredoxin]-disulfide + H2O = a ribonucleoside 5'-diphosphate + [thioredoxin]-dithiol [RHEA:23252]
